Synthesis of DNA

Organism: Cyanidioschyzon merolae
Source: Plant Reactome R-CME-9675868; GO: DNA replication (GO:0006260)

Inferred computationally, by protein orthology, from the curated rice pathway; names of forms and residue numbers follow that pathway's proteins.

Part of: S phase
Sub-pathways:
- DNA replication Initiation (followed by: DNA strand Elongation)
- DNA strand Elongation (followed by: Maturation)
- Maturation

Members (sub-pathways included) (17): CYME_CMB052C, CYME_CMD025C, CYME_CMF110C, CYME_CMF173C, CYME_CMG106C, CYME_CMH264C, CYME_CMI176C, CYME_CMJ261C, CYME_CMK235C, CYME_CML307C, CYME_CMN199C, CYME_CMO145C, CYME_CMP045C, CYME_CMP356C, CYME_CMR028C, CYME_CMR234C, CYME_CMS101C